L-phenylalanine biosynthesis in Pedobacter lusitanus

Class: Amino-acid biosynthesis. Proteins placed by automatic annotation (unreviewed entries).

Sub-pathway: phenylpyruvate from prephenate
Step 1 of 1: prephenate dehydratase (EC 4.2.1.51). Genes: TH53_12875 (A0A0D0FWG5)
  prephenate + H(+) = 3-phenylpyruvate + CO2 + H2O [RHEA:21648]
